Phospholipid metabolism in Paenibacillus lautus

Class: Lipid metabolism. Proteins placed by automatic annotation (unreviewed entries).

Member: acyl phosphate:glycerol-3-phosphate acyltransferase (EC 2.3.1.275). Genes: plsY (D5F53_18730, A0A385TVF7)
  an acyl phosphate + sn-glycerol 3-phosphate = a 1-acyl-sn-glycero-3-phosphate + phosphate [RHEA:34075]
Member: phosphate acyltransferase (EC 2.3.1.274). Genes: plsX (D5F53_09025, A0A2A5LCC5)
  a fatty acyl-[ACP] + phosphate = an acyl phosphate + holo-[ACP] [RHEA:42292]
